MapMan bin: Cell wall organisation > hemicellulose > arabinogalactan > biosynthesis > beta-1,3-galactosyltransferase
Species: Fragaria vesca
Database: MapMan bin assignment (PLAZA 5.0)
Identifier: 21.2.5.1.1
Parent bin: Cell wall organisation > hemicellulose > arabinogalactan > biosynthesis

Genes assigned to this bin (8):
FvH4_2g00210, FvH4_2g31860, FvH4_3g02020, FvH4_3g18550, FvH4_3g22900, FvH4_5g10510, FvH4_5g38810, FvH4_6g43140
